Organism: Quercus lobata
Source: MapMan bin assignment (PLAZA 5.0)

Peptidase (1):
- LOC115976174 (Insulinase (Peptidase family M16) protein)

Peptidase (1):
- LOC115984675 (Insulinase (Peptidase family M16) family protein)

MapMan bin: Protein homeostasis > proteolysis > metallopeptidase activities > M16 families
Identifier: 19.4.5.4
Parent bin: Protein homeostasis > proteolysis > metallopeptidase activities
Child terms with annotated genes: Protein homeostasis > proteolysis > metallopeptidase activities > M16 families > peptidase (PQQL-like) (1); Protein homeostasis > proteolysis > metallopeptidase activities > M16 families > peptidase (Nardilysin-like) (1)
